L-lysine biosynthesis via DAP pathway in Sphingobium amiense

Class: Amino-acid biosynthesis. Proteins placed by automatic annotation (unreviewed entries).

Sub-pathway: (S)-tetrahydrodipicolinate from L-aspartate
Step 1 of 4: aspartate kinase (EC 2.7.2.4). Genes: SAMIE_1022020 (A0A494W399)
  L-aspartate + ATP = 4-phospho-L-aspartate + ADP [RHEA:23776]
Step 2 of 4: aspartate-semialdehyde dehydrogenase (EC 1.2.1.11). Genes: asd (SAMIE_1012800, A0A494WBW8)
  L-aspartate 4-semialdehyde + phosphate + NADP(+) = 4-phospho-L-aspartate + NADPH + H(+) [RHEA:24284]
Step 3 of 4: 4-hydroxy-tetrahydrodipicolinate synthase (EC 4.3.3.7). Genes: dapA (SAMIE_1033360, A0A494WG06)
  L-aspartate 4-semialdehyde + pyruvate = (2S,4S)-4-hydroxy-2,3,4,5-tetrahydrodipicolinate + H2O + H(+) [RHEA:34171]
Step 4 of 4: 4-hydroxy-tetrahydrodipicolinate reductase (EC 1.17.1.8). Genes: dapB (SAMIE_1013590, A0A494W3V9)
  (S)-2,3,4,5-tetrahydrodipicolinate + NAD(+) + H2O = (2S,4S)-4-hydroxy-2,3,4,5-tetrahydrodipicolinate + NADH + H(+) [RHEA:35323]
  (S)-2,3,4,5-tetrahydrodipicolinate + NADP(+) + H2O = (2S,4S)-4-hydroxy-2,3,4,5-tetrahydrodipicolinate + NADPH + H(+) [RHEA:35331]

Sub-pathway: LL-2,6-diaminopimelate from (S)-tetrahydrodipicolinate (succinylase route)
Step 1 of 3: 2,3,4,5-tetrahydropyridine-2,6-dicarboxylate N-succinyltransferase (EC 2.3.1.117). Genes: dapD (SAMIE_1035630, A0A494WGB2)
  (S)-2,3,4,5-tetrahydrodipicolinate + succinyl-CoA + H2O = (S)-2-succinylamino-6-oxoheptanedioate + CoA [RHEA:17325]
Step 3 of 3: succinyl-diaminopimelate desuccinylase (EC 3.5.1.18). Genes: dapE (SAMIE_1000130, A0A494W802)
  N-succinyl-(2S,6S)-2,6-diaminopimelate + H2O = (2S,6S)-2,6-diaminopimelate + succinate [RHEA:22608]

Sub-pathway: DL-2,6-diaminopimelate from LL-2,6-diaminopimelate
Step 1 of 1: diaminopimelate epimerase (EC 5.1.1.7). Genes: dapF (SAMIE_1022310, A0A494WD04)
  (2S,6S)-2,6-diaminopimelate = meso-2,6-diaminopimelate [RHEA:15393]

Sub-pathway: L-lysine from DL-2,6-diaminopimelate
Step 1 of 1: diaminopimelate decarboxylase (EC 4.1.1.20). Genes: lysA (SAMIE_1021560, A0A494WDB7)
  meso-2,6-diaminopimelate + H(+) = L-lysine + CO2 [RHEA:15101]
